Galactose metabolism - Candidatus Liberibacter asiaticus psy62
KEGG pathway las00052
Organism: Candidatus Liberibacter asiaticus psy62 (Prokaryotes > Bacteria > Alphaproteobacteria > Liberibacter)
Genes are placed on KEGG's reference pathway by orthology. The organism may not use every step.
Class: Metabolism > Carbohydrate metabolism

Reactions
  UDP-alpha-D-galactose <=> UDP-glucose. UDP-glucose <=> UDP-alpha-D-galactose (R00291, EC 5.1.3.2). Catalysed by UDP-glucose 4-epimerase: CLIBASIA_01065.
  alpha-D-Glucose <=> alpha-D-Glucose 6-phosphate. ATP + alpha-D-Glucose <=> ADP + alpha-D-Glucose 6-phosphate (R01786, EC 2.7.1.2). Catalysed by glucokinase: glk (CLIBASIA_00825).
  D-Glucose 1-phosphate <=> UDP-glucose. UTP + D-Glucose 1-phosphate <=> Diphosphate + UDP-glucose (R00289, EC 2.7.7.9). Catalysed by UTP--glucose-1-phosphate uridylyltransferase: CLIBASIA_01250.
  D-Glucose 1-phosphate <=> alpha-D-Glucose 6-phosphate (R00959, EC 5.4.2.2). Catalysed by phosphoglucomutase: CLIBASIA_05045.
